One subsystem of 16bestgem Saccharina latissima FEMALE, a genome-scale metabolic model of Saccharina latissima: 4 reactions and 21 genes.

1. UTP:alpha-D-glucose-1-phosphate uridylyltransferase
   UTP + α-D-glucopyranose 1-phosphate + H+ ⇌ UDP-α-D-glucose + diphosphate  (cytosol)
   Genes: (S_latissima_F_contig594_13715_1) or (S_latissima_F_contig299_9182_1) or (S_latissima_F_contig693_14728_1) or (S_latissima_F_contig1920_5587_1) or (S_latissima_F_contig567_13413_1) or (S_latissima_F_contig1340_2533_1) or (S_latissima_F_contig299_9182_1 and S_latissima_F_contig693_14728_1) or (S_latissima_F_contig2399_7506_1) or (S_latissima_F_contig152_3642_1)

2. ATP:D-glucose 6-phosphotransferase
   D-glucopyranose + ATP → D-glucopyranose 6-phosphate + ADP + H+  (cytosol)
   Genes: (S_latissima_F_contig617_13978_1) or (S_latissima_F_contig513_12802_1) or (S_latissima_F_contig508_12708_1) or (S_latissima_F_contig2_5917_1) or (S_latissima_F_contig754_15381_1) or (S_latissima_F_contig108_668_1)

3. alpha-D-Glucose 1-phosphate 1,6-phosphomutase
   α-D-glucopyranose 1-phosphate ⇌ D-glucopyranose 6-phosphate  (cytosol)
   Genes: (S_latissima_F_contig567_13413_1) or (S_latissima_F_contig631_14132_1) or (S_latissima_F_contig85_16381_1) or (S_latissima_F_contig963_17401_1) or (S_latissima_F_contig42_11440_1)

4. beta-D-Glucose 6-phosphate ketol-isomerase
   α-D-glucose 6-phosphate ⇌ β-D-fructofuranose 6-phosphate  (cytosol)
   Genes: (S_latissima_F_contig1618_4210_1) or (S_latissima_F_contig2287_7071_1) or (S_latissima_F_contig42_11440_1) or (S_latissima_F_contig618_13994_1) or (S_latissima_F_contig1618_4210_1 and S_latissima_F_contig2287_7071_1)

Subsystem: sucrose biosynthesis II